Organism: Eudyptes sclateri. Proteins placed by automatic annotation (unreviewed entries).

Sub-pathway: acetoacetyl-CoA from succinyl-CoA
Step 1 of 1: 3-oxoacid CoA-transferase (EC 2.8.3.5). Genes: OXCT1 (FQV14_0007108, A0A8J4J4I7)
  a 3-oxo acid + succinyl-CoA = a 3-oxoacyl-CoA + succinate [RHEA:24564]
  acetoacetate + succinyl-CoA = acetoacetyl-CoA + succinate [RHEA:25480]

Pathway: succinyl-CoA degradation (ketone metabolism) in Eudyptes sclateri.
